A/V-type ATP synthase in Methanosalsum zhilinae DSM 4017

Genome GCF_000217995.1 (Euryarchaeota); 8 of 8 orthologous groups present.

- NtpA, Archaeal/vacuolar-type H+-ATPase catalytic subunit A/Vma1 (COG1155; EC 7.1.2.2): MZHIL_RS07430 (WP_048815539.1, 578 aa)
  ATP + H2O + 4 H(+)(in) = ADP + phosphate + 5 H(+)(out)
- NtpB, Archaeal/vacuolar-type H+-ATPase subunit B/Vma2 (COG1156; EC 7.1.2.2): MZHIL_RS07425 (WP_013898754.1, 462 aa)
  ATP + H2O + 4 H(+)(in) = ADP + phosphate + 5 H(+)(out)
- NtpI, Archaeal/vacuolar-type H+-ATPase subunit I/STV1 (COG1269; EC 7.1.2.2): MZHIL_RS07455 (WP_013898760.1, 643 aa)
  ATP + H2O + 4 H(+)(in) = ADP + phosphate + 5 H(+)(out)
- NtpE, Archaeal/vacuolar-type H+-ATPase subunit E/Vma4 (COG1390; EC 7.1.2.2): MZHIL_RS07445 (WP_013898758.1, 183 aa)
  ATP + H2O + 4 H(+)(in) = ADP + phosphate + 5 H(+)(out)
- NtpD, Archaeal/vacuolar-type H+-ATPase subunit D/Vma8 (COG1394; EC 7.1.2.2): MZHIL_RS07420 (WP_013898753.1, 206 aa)
  ATP + H2O + 4 H(+)(in) = ADP + phosphate + 5 H(+)(out)
- NtpF, Archaeal/vacuolar-type H+-ATPase subunit F/Vma7 (COG1436; EC 7.1.2.2): MZHIL_RS07435 (WP_013898756.1, 99 aa)
  ATP + H2O + 4 H(+)(in) = ADP + phosphate + 5 H(+)(out)
- NtpC, Archaeal/vacuolar-type H+-ATPase subunit C/Vma6 (COG1527; EC 7.1.2.2): MZHIL_RS07440 (WP_013898757.1, 365 aa)
  ATP + H2O + 4 H(+)(in) = ADP + phosphate + 5 H(+)(out)
- NtpH, Archaeal/vacuolar-type H+-ATPase subunit H (COG2811; EC 7.1.2.2): MZHIL_RS07460 (WP_013898761.1, 110 aa)
  ATP + H2O + 4 H(+)(in) = ADP + phosphate + 5 H(+)(out)
